(R)-pantothenate biosynthesis in Collybiopsis confluens

Class: Cofactor biosynthesis. Proteins placed by automatic annotation (unreviewed entries).

Sub-pathway: (R)-pantoate from 3-methyl-2-oxobutanoate
Step 1 of 2: 3-methyl-2-oxobutanoate hydroxymethyltransferase (EC 2.1.2.11). Genes: D9757_002627 (A0A8H5MDK6)
  (6R)-5,10-methylene-5,6,7,8-tetrahydrofolate + 3-methyl-2-oxobutanoate + H2O = 2-dehydropantoate + (6S)-5,6,7,8-tetrahydrofolate [RHEA:11824]

Sub-pathway: (R)-pantothenate from (R)-pantoate and beta-alanine
Step 1 of 1: pantoate--beta-alanine ligase (AMP-forming) (EC 6.3.2.1). Genes: D9757_007625 (A0A8H5H9S0)
  (R)-pantoate + beta-alanine + ATP = (R)-pantothenate + AMP + diphosphate + H(+) [RHEA:10912]
